Nitrogen metabolism in Tilletiopsis washingtonensis

Class: Energy metabolism. Proteins placed by automatic annotation (unreviewed entries).

Member: glutamate synthase (NADH) (EC 1.4.1.14). Genes: FA09DRAFT_361979 (A0A316Z620)
  2 L-glutamate + NAD(+) = L-glutamine + 2-oxoglutarate + NADH + H(+) [RHEA:13753]
